Urate degradation in Streptomyces smaragdinus

Class: Purine metabolism. Proteins placed by automatic annotation (unreviewed entries).

Sub-pathway: (S)-allantoin from urate
Step 1 of 3: factor independent urate hydroxylase (EC 1.7.3.3). Genes: uox (SRB5_43270, A0A7K0CKY5)
  urate + O2 + H2O = 5-hydroxyisourate + H2O2 [RHEA:21368]
